Organism: Cenchrus purpureus
Source: MapMan bin assignment (PLAZA 5.0)

PRC2 complex (54):
GWHGAORA004100, GWHGAORA004571, GWHGAORA008544, GWHGAORA010045, GWHGAORA012617, GWHGAORA012644, GWHGAORA012709, GWHGAORA013242, GWHGAORA013276, GWHGAORA013324, GWHGAORA013578, GWHGAORA015329, GWHGAORA015369, GWHGAORA016353, GWHGAORA017218, GWHGAORA018946, GWHGAORA018971, GWHGAORA019655, GWHGAORA024916, GWHGAORA027303, GWHGAORA029803, GWHGAORA032556, GWHGAORA032667, GWHGAORA032671, GWHGAORA032672,
GWHGAORA033688, GWHGAORA033728, GWHGAORA035267, GWHGAORA035722, GWHGAORA035728, GWHGAORA036132, GWHGAORA039067, GWHGAORA039366, GWHGAORA039426, GWHGAORA041200, GWHGAORA041238, GWHGAORA043665, GWHGAORA043802, GWHGAORA046811, GWHGAORA046815, GWHGAORA050900, GWHGAORA051641, GWHGAORA051653, GWHGAORA051671, GWHGAORA053479, GWHGAORA053490, GWHGAORA055723, GWHGAORA055768, GWHGAORA057488, GWHGAORA058350,
GWHGAORA060357, GWHGAORA064356, GWHGAORA064709, GWHGAORA065406

MapMan bin: Chromatin organisation > post-translational histone modification > histone lysine methylation > class-I histone methyltransferase activities
Identifier: 12.3.3.2
Parent bin: Chromatin organisation > post-translational histone modification > histone lysine methylation
Child terms with annotated genes: Chromatin organisation > post-translational histone modification > histone lysine methylation > class-I histone methyltransferase activities > PRC2 histone methylation complex (54)
